AGORA2 Eikenella corrodens ATCC 23834: Histidine metabolism
Organism: Eikenella corrodens ATCC 23834
4 reactions and 4 genes.

- N-Formimidoyl-L-glutamate + H2O + H+ => Formamide + L-glutamate in the cytosol. formimidoylglutamase (EC 3.5.3.8), encoded by g.2194.peg.1978.
- H+ + L-histidine => CO2 + Histamine in the cytosol. Histidine Decarboxylase (EC 4.1.1.22, 4.1.1.28), encoded by g.2194.peg.568.
- H2O + L-Histidinol phosphate => L-Histidinol + phosphate in the cytosol. histidinol-phosphatase (EC 3.1.3.15), encoded by 546274.4.321.peg.
- H2O + imidazole-4-acetaldehyde + NAD+ => 2 H+ + imidazol-4-ylacetate + NADH in the cytosol. Imidazole Acetaldeyde Dehydrogenase (EC 1.2.1.3), encoded by g.2194.peg.383.